A KEGG organism pathway
Organism: Thermoleptolyngbya sichuanensis (Prokaryotes > Bacteria > Cyanobacteriota > Thermoleptolyngbya)
The steps and any description are KEGG's general ones. This genome's genes are matched to them by orthology.

## Genes
* htpG (HPC62_03625): molecular chaperone HtpG [K04079]
* HPC62_03075: Hsp20/alpha crystallin family protein [K13993]
* HPC62_16585: Hsp20/alpha crystallin family protein [K13993]

The pathway described above: Protein processing in endoplasmic reticulum - Thermoleptolyngbya sichuanensis
KEGG pathway theu04141
Class: Genetic Information Processing > Folding, sorting and degradation

The endoplasmic reticulum (ER) is a subcellular organelle where proteins are folded with the help of lumenal chaperones. Newly synthesized peptides enter the ER via the sec61 pore and are glycosylated. Correctly folded proteins are packaged into transport vesicles that shuttle them to the Golgi complex. Misfolded proteins are retained within the ER lumen in complex with molecular chaperones. Proteins that are terminally misfolded bind to BiP and are directed toward degradation through the proteasome in a process called ER-associated degradation (ERAD). Accumulation of misfolded proteins in the ER causes ER stress and activates a signaling pathway called the unfolded protein response (UPR). In certain severe situations, however, the protective mechanisms activated by the UPR are not sufficient to restore normal ER function and cells die by apoptosis.
